Organism: Homo sapiens

Components:
- ID4 (DNA-binding protein inhibitor ID-4, UniProt P47928)
- METTL2A (tRNA N(3)-cytidine methyltransferase METTL2A, UniProt Q96IZ6)
- ASCL3 (Achaete-scute homolog 3, UniProt Q9NQ33)

hu.MAP: huMAP3_04964.1
Evidence: machine learning method evidence used in automatic assertion (ECO:0008004)

Complex: Predicted complex ASCL3-ID4-METTL2A
Complex Portal accession: CPX-21434